EMBL GEMs Flavobacterium daejeonense DSM 17708: genome-scale metabolic model of Flavobacterium daejeonense DSM 17708
Built automatically with CarveMe from the RefSeq genome (Machado et al. 2018, PMID 30192979).

The model has 1373 reactions, 1039 metabolites and 617 genes. Metabolites by compartment: cytosol 773, periplasm 134, extracellular space 132.
The model file names no subsystems; reactions are grouped by the subsystem or pathway that their identifiers have in BiGG, VMH, KEGG or MetaCyc, so a group may be only a fragment of its pathway.

Subsystems (reactions, genes):
- Exchange and demand reactions: 135, 0
- Cofactor and Prosthetic Group Biosynthesis: 124, 101
- Cell Envelope Biosynthesis: 90, 25
- Nucleotide Salvage Pathway: 90, 43
- Alternate Carbon Metabolism: 82, 71
- Transport, Inner Membrane: 73, 29
- Glycerophospholipid metabolism: 64, 8
- Transport, Outer Membrane Porin: 63, 5
- Transport: 47, 27
- Membrane Lipid Metabolism: 42, 21
- Murein Recycling: 30, 16
- Transport, extracellular: 25, 15
- Arginine and proline metabolism: 25, 22
- Inorganic Ion Transport and Metabolism: 24, 13
- Purine and Pyrimidine Biosynthesis: 22, 21
- Tyrosine, Tryptophan, and Phenylalanine Metabolism: 20, 20
- Glycolysis / Gluconeogenesis: 20, 19
- Valine, leucine, and isoleucine metabolism: 17, 16
- Methionine Metabolism: 17, 13
- Lysine metabolism: 16, 9
- Reactions with no subsystem: 16, 13
- Lipopolysaccharide Biosynthesis / Recycling: 15, 13
- Citric Acid Cycle: 13, 15
- Threonine and Lysine Metabolism: 12, 14
- Transport, Outer Membrane: 11, 4
- Cysteine Metabolism: 11, 17
- Amino acids and related molecules: 11, 5
- Oxidative Phosphorylation: 11, 11
- Nitrogen metabolism: 10, 7
- Histidine metabolism: 10, 8
- Folate Metabolism: 10, 6
- Pentose phosphate pathway: 10, 10
- Murein Biosynthesis: 9, 5
- Glycine and Serine Metabolism: 8, 8
- 4 hydroxyphenylacetate catabolism: 7, 2
- Lipids: 7, 7
- Alanine and Aspartate Metabolism: 7, 11
- Pyruvate metabolism: 6, 6
- Xylan Metabolism: 6, 4
- Glutamate metabolism: 6, 7
- NAD Metabolism: 6, 4
- Tyrosine metabolism: 5, 5
- Pyrimidine metabolism: 5, 4
- Fatty acid activation: 5, 2
- Anaplerotic Reactions: 5, 6
- Lysine biosynthesis: 4, 2
- Nucleotide Metabolism: 4, 4
- Methylglyoxal Metabolism: 4, 5
- Aromatic Compounds Degradation, B Ketoadipate pathway: 4, 2
- Valine, leucine and isoleucine degradation: 4, 2
- Central Metabolism: 4, 8
- Galactose metabolism: 4, 3
- Pentose and glucuronate interconversions: 3, 2
- Fatty Acid Degradation: 3, 4
- Riboflavin metabolism: 3, 3
- Butanoate metabolism: 3, 3
- Nucleotides and nucleic acids: 3, 3
- Amino Acid Metabolism: 3, 3
- Purine metabolism: 3, 2
- Sulfur metabolism: 3, 3
- Sterol Biosynthesis: 3, 1
- Membrane Metabolism: 3, 2
- Mannan Metabolism: 3, 1
- Fatty acid synthesis: 3, 2
- Vitamins and Cofactor Biosynthesis: 2, 2
- Nucleotides: 2, 3
- TCA cycle: 2, 3
- Membrane bioenergetics: 2, 1
- Glucan Metabolism: 2, 2
- Respiratory chain: 2, 2
- Biomass and maintenance functions: 2, 3
- Gluconeogenesis: 2, 1
- Respiration: 2, 2
- Fructose and mannose metabolism: 2, 1
- Glycine, serine, alanine, and threonine metabolism: 2, 1
- Ubiquinone and other terpenoid-quinone biosynthesis: 1, 1
- Urea cycle and metabolism of amino groups: 1, 0
- Aminosugars metabolism: 1, 0
- Carbohydrate Metabolism: 1, 0
- Coenzymes and prosthetic groups: 1, 1
- IMP Biosynthesis: 1, 2
- Glycerolipid metabolism: 1, 1
- Starch metabolism: 1, 1
- Phenylalanine, tyrosine and tryptophan biosynthesis: 1, 2
- Starch and sucrose metabolism: 1, 2
- Transport, ABC system: 1, 0
- Alternate Carbon and Nitrogen source, Amines and Polyamines Metabolism: 1, 1
- UTP/CTP de novo Synthesis: 1, 1
- Tetrahydrobiopterin: 1, 1
- Methane metabolism: 1, 2
- Glycine, serine and threonine metabolism: 1, 0
- One carbon pool by folate: 1, 2
- Glycogen Metabolism: 1, 1
- Glutathione metabolism: 1, 1
- Terpenoid backbone biosynthesis: 1, 1
- Fatty acid elongation: 1, 2
- Carbohydrates and related molecules: 1, 1
- Laminarine Metabolism: 1, 2
- Other: 1, 0
- Nitrite metabolism: 1, 1
- Aromatic Acid Breakdown: 1, 1
- Homogentisate Pathway: 1, 1
- Redox Metabolism: 1, 1
- Vitamin B6 metabolism: 1, 1
- Pyridoxine Metabolism: 1, 1
- Raffinose Metabolism: 1, 3
- Alternate Carbon source: 1, 1
- Secondary transporters: 1, 1
- Glycogen and sucrose metabolism: 1, 1
- Glyoxylate and dicarboxylate metabolism: 1, 0
- Lipopolysaccharide biosynthesis: 1, 0
- Cofactor and Prosthetic Group Metabolism: 1, 3
- Aminosugar metabolism: 1, 1
- UREA CYCLE: 1, 0

Biomass reaction Biomass reaction: 0.000215957 10-Formyltetrahydrofolate + 0.497466 L-Alanine + 0.000215957 S-Adenosyl-L-methionine + 0.286451 L-Arginine + 0.233442 L-Asparagine + 0.233442 L-Aspartate + 52.4155 ATP + 0.00504062 Calcium + 0.00504062 Chloride + 0.000557809 Coenzyme A + 9.68419e-05 Co2+ + 0.129292 CTP + 0.000686609 Cu2+ + 0.0886878 L-Cysteine + 0.0253397 DATP + 0.0261638 DCTP + 0.0261638 DGTP + 0.0253397 DTTP + 0.000215957 Flavin adenine dinucleotide oxidized + 0.00650293 Fe2+ + 0.00756142 Fe3+ + 0.254849 L-Glutamine + 0.254849 L-Glutamate + 0.59329 Glycine + 0.208303 GTP + 47.0666 H2O + 0.0917461 L-Histidine + 0.281354 L-Isoleucine + 0.189029 Potassium + 0.436303 L-Leucine + 0.332324 L-Lysine + 0.148832 L-Methionine + 0.00840103 Magnesium + 0.000215957 5,10-Methylenetetrahydrofolate + 0.000669178 Mn2+ + 9.68419e-05 Menaquinol 8 + 0.00177318 Nicotinamide adenine dinucleotide + 0.000432883 Nicotinamide adenine dinucleotide phosphate + 0.179414 L-Phenylalanine + 0.214074 L-Proline + 0.000215957 Pyridoxal 5'-phosphate + 0.000215957 Riboflavin + 0.208977 L-Serine + 0.004201 Sulfate + 0.000215957 5,6,7,8-Tetrahydrofolate + 0.000215957 Thiamine diphosphate + 0.245675 L-Threonine + 0.0550478 L-Tryptophan + 0.133541 L-Tyrosine + 0.0968419 Undecaprenyl-diphospho-N-acetylmuramoyl-(N-acetylglucosamine)-L-ala-D-glu-meso-2,6-diaminopimeloyl-D-ala-D-ala + 0.139553 UTP + 0.409798 L-Valine + 0.000330231 Zinc => 52.2462 ADP + 52.2462 H+ + 52.242 Phosphate + 0.749462 Diphosphate